L-serine biosynthesis in Negativicoccus succinicivorans

Class: Amino-acid biosynthesis. Proteins placed by automatic annotation (unreviewed entries).

Sub-pathway: L-serine from 3-phospho-D-glycerate
Step 2 of 3: phosphoserine transaminase (EC 2.6.1.52). Genes: serC (HNR45_000635, A0A841R125)
  O-phospho-L-serine + 2-oxoglutarate = 3-phosphooxypyruvate + L-glutamate [RHEA:14329]
  4-(phosphooxy)-L-threonine + 2-oxoglutarate = (R)-3-hydroxy-2-oxo-4-phosphooxybutanoate + L-glutamate [RHEA:16573]
